A KEGG organism pathway
Organism: Zymoseptoria tritici (Eukaryotes > Fungi > Ascomycetes > Dothideomycetes)
The steps and any description are KEGG's general ones. This genome's genes are matched to them by orthology.

Interactions and regulation (reference wiring, genes placed by orthology):
  MYCGRDRAFT_109742 [MAD1] dissociates from the complex of MAD2 + MYCGRDRAFT_104090 [CDC20].
  The complex of MAD2 + MYCGRDRAFT_104090 [CDC20] activates the complex of MAD2 + MYCGRDRAFT_104090 [CDC20] + MYCGRDRAFT_62261 [BUB3].
  The complex of MAD2 + MYCGRDRAFT_104090 [CDC20] + MYCGRDRAFT_62261 [BUB3] inhibits the complex of APC5 group (APC5, MYCGRDRAFT_96834 [APC1], MYCGRDRAFT_96622 [APC2], MYCGRDRAFT_21049 [APC3], MYCGRDRAFT_46421 [APC6], MYCGRDRAFT_110529 [APC8], MYCGRDRAFT_28674 [APC10], MYCGRDRAFT_29486 [APC11]) + MYCGRDRAFT_104090 [CDC20].
  The complex of APC5 group + MYCGRDRAFT_104090 [CDC20] inhibits MYCGRDRAFT_98409 [CDH1] by ubiquitination.
  MYCGRDRAFT_57651 [HRAD1] binds MYCGRDRAFT_34521 [HRAD17].
  The complex of MYCGRDRAFT_105450 [SKP1]/MYCGRDRAFT_76524 [CUL1]/MYCGRDRAFT_46230 [RBX1] + MYCGRDRAFT_70210 [CDC4]/MYCGRDRAFT_85141 [CDC4] inhibits MYCGRDRAFT_22047 [CDC6] by ubiquitination.
  MYCGRDRAFT_22047 [CDC6] binds MYCGRDRAFT_31277 [ORC1] group (MYCGRDRAFT_31277 [ORC1], MYCGRDRAFT_46281 [ORC2], MYCGRDRAFT_71542 [ORC3], MYCGRDRAFT_93387 [ORC4], MYCGRDRAFT_96297 [ORC5], MYCGRDRAFT_110463 [ORC6]).
  MYCGRDRAFT_31277 [ORC1] group binds MYCGRDRAFT_46995 [MCM5] group (MYCGRDRAFT_46995 [MCM5], MYCGRDRAFT_74015 [MCM7], MYCGRDRAFT_43403 [MCM4], MYCGRDRAFT_94100 [MCM2], MYCGRDRAFT_48745 [MCM3], MYCGRDRAFT_47838 [MCM6]).
  The complex of MYCGRDRAFT_100470 [BUB1] + MYCGRDRAFT_62261 [BUB3] activates MYCGRDRAFT_104090 [CDC20] by phosphorylation.
  MYCGRDRAFT_62261 [BUB3] activates the complex of MAD2 + MYCGRDRAFT_104090 [CDC20] + MYCGRDRAFT_62261 [BUB3].
  MYCGRDRAFT_74088 [CHEK2] inhibits MYCGRDRAFT_110369 [RFX1_2_3], MYCGRDRAFT_66803 [SSN6] and TUP2401.
  CDC2 activates MgSwi6 by phosphorylation.
  CDC2 acts indirectly on the complex of PHO85 + MYCGRDRAFT_27084 [PCL1].
  CDC2 activates MgSwi6 by phosphorylation.
  CDC2 activates MYCGRDRAFT_22047 [CDC6] by phosphorylation.
  MYCGRDRAFT_104544 [CKS1] binds CDC2.
  MYCGRDRAFT_92316 [ESP1] inhibits the complex of CPC2402 + CPC2403 + MYCGRDRAFT_43283 [SCC1] + MYCGRDRAFT_55591 [STAG1_2].
  MYCGRDRAFT_86219 [BUB2] inhibits MYCGRDRAFT_55813 [TEM1].
  MYCGRDRAFT_77447 [PHO81] inhibits PHO85.
  MYCGRDRAFT_77447 [PHO81] is linked to Orthophosphate (relation type not given).
  MYCGRDRAFT_109152 [CDC45] binds MYCGRDRAFT_46995 [MCM5] group.
  The complex of MYCGRDRAFT_41155 [DBF4] + CDC7 activates MYCGRDRAFT_46995 [MCM5] group by phosphorylation.
  The complex of MYCGRDRAFT_105450 [SKP1]/MYCGRDRAFT_76524 [CUL1]/MYCGRDRAFT_46230 [RBX1] + MYCGRDRAFT_70427 [MET30] inhibits MYCGRDRAFT_59920 [SWE1] by ubiquitination.
  MYCGRDRAFT_59920 [SWE1] inhibits the complex of CDC2 + MYCGRDRAFT_53364 [CLB2] by phosphorylation.
  The complex of MgHSL1 + PRMT2402 inhibits MYCGRDRAFT_59920 [SWE1] by phosphorylation.
  The complex of APC5 group + MYCGRDRAFT_98409 [CDH1] inhibits MYCGRDRAFT_53364 [CLB2] by ubiquitination.
  The complex of MYCGRDRAFT_93058 [DBF2] + MYCGRDRAFT_42543 [MOB1]/MYCGRDRAFT_27159 [MOB1] activates MgCDC14 by phosphorylation.
  MgCDC14 activates MYCGRDRAFT_98409 [CDH1] by dephosphorylation.

Genes:
  CDC2 (MYCGRDRAFT_71045): cell division control protein 2 serine/threonine protein kinase [K04563; EC 2.7.11.22]
  MgSwi6 (MYCGRDRAFT_48696): transcription factor [K06648]
  MgSwi4 (MYCGRDRAFT_65949): apses transcription factor [K06647]
  MYCGRDRAFT_22047: hypothetical protein [K02213]
  MYCGRDRAFT_31277: origin of replication binding protein [K02603]
  MYCGRDRAFT_46281: hypothetical protein [K02604]
  MYCGRDRAFT_71542: hypothetical protein [K02605]
  MYCGRDRAFT_93387: hypothetical protein [K02606]
  MYCGRDRAFT_96297: hypothetical protein [K02607]
  MYCGRDRAFT_110463: hypothetical protein [K02608]
  MYCGRDRAFT_94100: DNA replication licensing factor MCM2 [K02540; EC 5.6.2.3]
  MYCGRDRAFT_48745: DNA replication licensing factor mcm3 [K02541; EC 5.6.2.3]
  MYCGRDRAFT_43403: hypothetical protein [K02212; EC 5.6.2.3]
  MYCGRDRAFT_46995: hypothetical protein [K02209; EC 5.6.2.3]
  MYCGRDRAFT_47838: DNA replication licensing factor MCM6 [K02542; EC 5.6.2.3]
  MYCGRDRAFT_74015: DNA replication licensing factor MCM7 [K02210; EC 5.6.2.3]
  CDC7 (MYCGRDRAFT_109945): hypothetical protein [K02214; EC 2.7.11.1]
  MYCGRDRAFT_41155: hypothetical protein [K02309]
  MYCGRDRAFT_109152: hypothetical protein [K06628]
  MgMcm1 (MYCGRDRAFT_31170): hypothetical protein [K12412]
  MgFus3 (MYCGRDRAFT_73071): mitogen-activated protein kinase [K04371; EC 2.7.11.24]
  MYCGRDRAFT_96834: hypothetical protein [K03348]
  MYCGRDRAFT_96622: hypothetical protein [K03349]
  MYCGRDRAFT_21049: hypothetical protein [K03350]
  APC5 (MYCGRDRAFT_77839): APC5, anaphase promoting complex protein subunit 5 [K03352]
  MYCGRDRAFT_46421: hypothetical protein [K03353]
  MYCGRDRAFT_110529: hypothetical protein [K03355]
  MYCGRDRAFT_28674: hypothetical protein [K03357]
  MYCGRDRAFT_29486: hypothetical protein [K03358]
  MYCGRDRAFT_104090: hypothetical protein [K03363]
  MYCGRDRAFT_105450: hypothetical protein [K03094]
  MYCGRDRAFT_76524: hypothetical protein [K03347]
  MYCGRDRAFT_46230: SCF ubiquitin ligase complex subunit HRT1 [K03868; EC 2.3.2.32]
  GRR1 (MYCGRDRAFT_72009): ubiquitin ligase complex F-box protein [K03360]
  MYCGRDRAFT_70210: hypothetical protein [K03361]
  MYCGRDRAFT_85141: hypothetical protein [K03361]
  MYCGRDRAFT_27084: hypothetical protein [K06656]
  PHO85 (MYCGRDRAFT_100123): serine/threonine protein kinase, CMGC family, CDC2/CDK subfamily [K06655; EC 2.7.11.22]
  MYCGRDRAFT_77447: hypothetical protein [K06653]
  MYCGRDRAFT_30155: hypothetical protein [K06659]
  MYCGRDRAFT_109742: hypothetical protein [K06679]
  MAD2 (MYCGRDRAFT_33976): mitotic spindle checkpoint component mad2 [K02537]
  MYCGRDRAFT_100470: hypothetical protein [K02178; EC 2.7.11.1]
  MYCGRDRAFT_62261: hypothetical protein [K02180]
  MYCGRDRAFT_64195: hypothetical protein [K02216; EC 2.7.11.1]
  MYCGRDRAFT_92316: hypothetical protein [K02365; EC 3.4.22.49]
  MgPP2Aregb1 (MYCGRDRAFT_67389): MgPP2Aregb1, protein phosphatase regulatory beta sub-unit 1 [K04354]
  MgPP2Ac (MYCGRDRAFT_101229): MgPP2Ac, protein phosphatase 2A catalytic sub-unit [K04382; EC 3.1.3.16]
  MgPP2AregA (MYCGRDRAFT_70921): MgPP2AregA, protein phosphatase 2A regulatory alpha sub-unit [K03456]
  MYCGRDRAFT_86219: hypothetical protein [K02179]
  MYCGRDRAFT_55813: hypothetical protein [K06682]
  MYCGRDRAFT_93058: hypothetical protein [K06684; EC 2.7.11.-]
  MYCGRDRAFT_42543: hypothetical protein [K06685]
  MYCGRDRAFT_27159: hypothetical protein [K06685]
  MgCDC14 (MYCGRDRAFT_83907): MgCDC14, mitotic control protein tyrosine phosphatase cdc14 [K06639; EC 3.1.3.16, 3.1.3.48]
  MYCGRDRAFT_98409: hypothetical protein [K03364]
  MYCGRDRAFT_53364: hypothetical protein [K23469]
  MYCGRDRAFT_104544: hypothetical protein [K02219]
  MYCGRDRAFT_59920: hypothetical protein [K03114; EC 2.7.11.1]
  MYCGRDRAFT_70427: hypothetical protein [K10259]
  POM1 (MYCGRDRAFT_29871): serine/threonine protein kinase [K18669; EC 2.7.12.1]
  MgHSL1 (MYCGRDRAFT_40742): Serine/threonine protein kinase [K02515; EC 2.7.11.-]
  PRMT2402 (MYCGRDRAFT_75506): protein arginine N-methyltransferase [K02516; EC 2.1.1.320]
  MYCGRDRAFT_57651: hypothetical protein [K02830; EC 3.1.11.2]
  MYCGRDRAFT_34521: hypothetical protein [K06662]
  MYCGRDRAFT_74088: hypothetical protein [K06641; EC 2.7.11.1]
  MYCGRDRAFT_110369: hypothetical protein [K09173]
  MYCGRDRAFT_66803: hypothetical protein [K06665]
  TUP2401 (MYCGRDRAFT_100978): transcriptional repressor TUP1 [K06666]
  CPC2403 (MYCGRDRAFT_40197): condensin complex component SMC1 [K06636]
  CPC2402 (MYCGRDRAFT_69561): structural maintenance of chromosome protein 3 [K06669]
  MYCGRDRAFT_43283: hypothetical protein [K06670]
  MYCGRDRAFT_55591: hypothetical protein [K06671]
  MYCGRDRAFT_47787: hypothetical protein [K06672]
  CPC2401 (MYCGRDRAFT_58445): condensin subunit SMC2 [K06674]
  MYCGRDRAFT_49733: hypothetical protein [K06675]
  CPH2401 (MYCGRDRAFT_74061): chromosome condensation complex Condensin, subunit H [K06676]
  CPD2401 (MYCGRDRAFT_44387): chromosome condensation complex Condensin, subunit D2 [K06677]
  CPG2401 (MYCGRDRAFT_46250): chromosome condensation complex Condensin, subunit G [K06678]

Name of this pathway: Cell cycle - yeast - Zymoseptoria tritici
KEGG pathway ztr04111
Class: Cellular Processes > Cell growth and death
